A KEGG organism pathway
Organism: Biomphalaria glabrata (bloodfluke planorb) (Eukaryotes > Animals > other Protostomes > Mollusks)
Projected from a reference pathway through KEGG orthologs, so not all of it need apply to this organism.
Only part of this genome's gene assignments is listed here.

Genes:
* 106074681: S-phase kinase-associated protein 1 [K03094]
* 106062178: casein kinase II subunit beta isoform X1 [K03115]
* 106069691: protein max-like [K04453]
* 106063110: histone acetyltransferase p300-like [K04498; EC 2.3.1.48]
* 106069550: transcription factor Dp-1-like isoform X1 [K04683]
* 106061767: LOW QUALITY PROTEIN: probable histone deacetylase 1-B [K06067; EC 3.5.1.98]
* 106061792: ubiquitin-conjugating enzyme E2 D3 [K06689; EC 2.3.2.23]
* 106078683: ubiquitin-conjugating enzyme E2-17 kDa-like [K06689; EC 2.3.2.23]
* 106066159: ubiquitin carboxyl-terminal hydrolase calypso-like isoform X1 [K08588; EC 3.4.19.12]
* 106079198: LOW QUALITY PROTEIN: transcriptional repressor protein YY1-like [K09201]
* 106074106: forkhead box protein K1-like [K09404]
* 106076936: UDP-N-acetylglucosamine--peptide N-acetylglucosaminyltransferase-like [K09667; EC 2.4.1.255]
* 106056201: lysine-specific demethylase 2B-like [K10276; EC 1.14.11.27]
* 106072321: E3 ubiquitin-protein ligase RING2-like [K10695; EC 2.3.2.27]
* 106059787: histone-lysine N-methyltransferase EZH2-like [K11430; EC 2.1.1.356]
* 106061842: polycomb group protein Pc-like [K11453]
* 106056498: polyhomeotic-like protein 1 [K11458]
* 106067370: sex comb on midleg-like protein 2 isoform X1 [K11461]
* 106059918: polycomb protein EED-like isoform X1 [K11462]
* 106056280: polycomb protein suz12-like isoform X1 [K11463]
* 106078751: YY1-associated factor 2-like [K11468]
* 106053747: polycomb group RING finger protein 3-like [K11470]
* 106063587: polycomb protein Asx-like [K11471]
* 106071259: serine-rich adhesin for platelets-like isoform X1 [K11478]
* 106058766: polycomb protein Pcl-like [K11485]
* 106054588: polycomb group RING finger protein 1-like isoform X1 [K11487]
* 106054607: polycomb group RING finger protein 3-like [K11488]
* 106053770: chromobox protein homolog 1-like [K11586]
* 106076349: DDB1- and CUL4-associated factor 7 [K11805]
* 106054731: ubiquitin carboxyl-terminal hydrolase 7 [K11838; EC 3.4.19.12]
* 106056469: ubiquitin carboxyl-terminal hydrolase 16/45 [K11844; EC 3.4.19.12]
* 106067825: pre-rRNA-processing protein IPI1 [K14827]
* 106060268: WD repeat-containing protein 5 [K14963]
* 106075017: host cell factor-like isoform X1 [K14966]
* 106058695: mucin-12-like isoform X1 [K17452]
* 106070299: autism susceptibility gene 2 protein-like isoform X1 [K23214]

The pathway described above: Polycomb repressive complex - Biomphalaria glabrata (bloodfluke planorb)
KEGG pathway bgt03083
Class: Genetic Information Processing > Chromosome
